Organism: Frankia canadensis. Proteins placed by automatic annotation (unreviewed entries).

Other members. Genes: FRACA_510021 (A0A2I2KYH4)

Pathway: methylamine degradation (one-carbon metabolism) in Frankia canadensis.
